Histidine metabolism - Pseudonocardia broussonetiae
KEGG pathway pbro00340
Organism: Pseudonocardia broussonetiae (Prokaryotes > Bacteria > Actinomycetota > Pseudonocardia)
Genes are placed on KEGG's reference pathway by orthology. The organism may not use every step.
Class: Metabolism > Amino acid metabolism

[Histidine biosynthesis, PRPP => histidine (module M00026, complete in this genome)]
Step 1: 5-Phospho-alpha-D-ribose 1-diphosphate <=> 1-(5-Phospho-D-ribosyl)-ATP. 1-(5-Phospho-D-ribosyl)-ATP + Diphosphate <=> ATP + 5-Phospho-alpha-D-ribose 1-diphosphate (R01071, EC 2.4.2.17). Catalysed by ATP phosphoribosyltransferase: HOP40_24895.
Step 2: 1-(5-Phospho-D-ribosyl)-ATP => Phosphoribosyl-AMP. 1-(5-Phospho-D-ribosyl)-ATP + H2O <=> Phosphoribosyl-AMP + Diphosphate (R04035, EC 3.6.1.31). Catalysed by phosphoribosyl-ATP pyrophosphohydrolase: HOP40_24890.
Step 3: Phosphoribosyl-AMP => 5-(5-Phospho-D-ribosylaminoformimino)-1-(5-phosphoribosyl)-imidazole-4-carboxamide. Phosphoribosyl-AMP + H2O <=> 5-(5-Phospho-D-ribosylaminoformimino)-1-(5-phosphoribosyl)-imidazole-4-carboxamide (R04037, EC 3.5.4.19). Catalysed by phosphoribosyl-AMP cyclohydrolase: hisI (HOP40_30125).
Step 4: 5-(5-Phospho-D-ribosylaminoformimino)-1-(5-phosphoribosyl)-imidazole-4-carboxamide <=> N-(5'-Phospho-D-1'-ribulosylformimino)-5-amino-1-(5''-phospho-D-ribosyl)-4-imidazolecarboxamide (R04640, EC 5.3.1.16). Catalysed by phosphoribosyl isomerase A: priA (HOP40_30135).
Step 5: N-(5'-Phospho-D-1'-ribulosylformimino)-5-amino-1-(5''-phospho-D-ribosyl)-4-imidazolecarboxamide => D-erythro-1-(Imidazol-4-yl)glycerol 3-phosphate. N-(5'-Phospho-D-1'-ribulosylformimino)-5-amino-1-(5''-phospho-D-ribosyl)-4-imidazolecarboxamide + L-Glutamine <=> D-erythro-1-(Imidazol-4-yl)glycerol 3-phosphate + 1-(5'-Phosphoribosyl)-5-amino-4-imidazolecarboxamide + L-Glutamate (R04558, EC 4.3.2.10). Catalysed by imidazole glycerol-phosphate synthase subunit HisF: hisF (HOP40_30130); imidazole glycerol-phosphate synthase subunit HisH: hisH (HOP40_30150).
Step 6: D-erythro-1-(Imidazol-4-yl)glycerol 3-phosphate => 3-(Imidazol-4-yl)-2-oxopropyl phosphate. D-erythro-1-(Imidazol-4-yl)glycerol 3-phosphate <=> 3-(Imidazol-4-yl)-2-oxopropyl phosphate + H2O (R03457, EC 4.2.1.19). Catalysed by imidazoleglycerol-phosphate dehydratase: hisB (HOP40_30155).
Step 7: 3-(Imidazol-4-yl)-2-oxopropyl phosphate <=> L-Histidinol phosphate. L-Histidinol phosphate + 2-Oxoglutarate <=> 3-(Imidazol-4-yl)-2-oxopropyl phosphate + L-Glutamate (R03243, EC 2.6.1.9). Catalysed by histidinol-phosphate aminotransferase: hisC (HOP40_06840), HOP40_29715, HOP40_30160.
Step 8: L-Histidinol phosphate => L-Histidinol. L-Histidinol phosphate + H2O <=> L-Histidinol + Orthophosphate (R03013, EC 3.1.3.15). Catalysed by histidinol-phosphatase: HOP40_13460.
Step 9: L-Histidinol => L-Histidinal. L-Histidinol + NAD+ <=> L-Histidinal + NADH + H+ (R03012, EC 1.1.1.23). Catalysed by histidinol dehydrogenase: hisD (HOP40_30165).
Step 10: L-Histidinal => L-Histidine. L-Histidinal + H2O + NAD+ <=> L-Histidine + NADH + H+ (R01163, EC 1.1.1.23). Catalysed by histidinol dehydrogenase: hisD.

[Ergothioneine biosynthesis, bacteria, histidine => ergothioneine (module M01062, partly present)]
Step 1: L-Glutamate + L-Cysteine => gamma-L-Glutamyl-L-cysteine. ATP + L-Glutamate + L-Cysteine <=> ADP + Orthophosphate + gamma-L-Glutamyl-L-cysteine (R00894, EC 6.3.2.2). Catalysed by glutamate---cysteine ligase: egtA (HOP40_24475).
Step 2: New starting compound: L-Histidine => Hercynine. L-Histidine + 3 S-Adenosyl-L-methionine + H+ <=> Hercynine + 3 S-Adenosyl-L-homocysteine (R01169, EC 2.1.1.44). Catalysed by L-histidine Nalpha-methyltransferase: egtD (HOP40_24490).
Step 3: gamma-L-Glutamyl-L-cysteine + Hercynine => gamma-L-Glutamyl-S-(hercyn-2-yl)-L-cysteine S-oxide. Hercynine + gamma-L-Glutamyl-L-cysteine + Oxygen <=> gamma-L-Glutamyl-S-(hercyn-2-yl)-L-cysteine S-oxide + H2O (R11013, EC 1.14.99.50). Catalysed by gamma-glutamyl hercynylcysteine S-oxide synthase: HOP40_24480.
Step 4: gamma-L-Glutamyl-S-(hercyn-2-yl)-L-cysteine S-oxide => S-(Hercyn-2-yl)-L-cysteine S-oxide. gamma-L-Glutamyl-S-(hercyn-2-yl)-L-cysteine S-oxide + H2O <=> S-(Hercyn-2-yl)-L-cysteine S-oxide + L-Glutamate (R11021, EC 3.5.1.118). Catalysed by gamma-glutamyl hercynylcysteine S-oxide hydrolase: egtC (HOP40_24485).
Step 5: S-(Hercyn-2-yl)-L-cysteine S-oxide => Ergothioneine. Reaction R11023. No gene is listed for this step.

[Further reactions]
* Imidazole-4-acetaldehyde => Imidazole-4-acetate. Imidazole-4-acetaldehyde + NAD+ + H2O <=> Imidazole-4-acetate + NADH + H+ (R04065, EC 1.2.1.3). Catalysed by aldehyde dehydrogenase (NAD+): HOP40_12855, HOP40_15695, HOP40_18120, HOP40_21530, HOP40_27515, HOP40_32730.

[Modules complete in this genome]
* Histidine biosynthesis, PRPP => histidine (M00026)
